Pathway: Various types of N-glycan biosynthesis - Lolium perenne (perennial ryegrass)
KEGG pathway lper00513
Organism: Lolium perenne (perennial ryegrass) (Eukaryotes > Plants > Monocots > Grass family)
Derived from the reference map by orthology, which does not show that the pathway is active here.
Class: Metabolism > Glycan biosynthesis and metabolism

Reactions:
* (Glc)3 (GlcNAc)2 (Man)9 (PP-Dol)1 + Protein asparagine => Dolichyl diphosphate + (Glc)3 (GlcNAc)2 (Man)9 (Asn)1. Protein asparagine + G00008 <=> Dolichyl diphosphate + G00009 (R05976, EC 2.4.99.18). Catalysed by dolichyl-diphosphooligosaccharide---protein glycosyltransferase: 127326779, 127337173, 127343824; dolichyl-diphosphooligosaccharide---protein glycosyltransferase subunit 1 (ribophorin I): 127342555; dolichyl-diphosphooligosaccharide---protein glycosyltransferase subunit 2 (ribophorin II): 127345300; dolichyl-diphosphooligosaccharide---protein glycosyltransferase subunit DDOST/WBP1: 127333410; dolichyl-diphosphooligosaccharide---protein glycosyltransferase subunit MAGT1/TUSC3: 127326158; oligosaccharyltransferase complex subunit OSTC: 127343623; dolichyl-diphosphooligosaccharide--protein glycosyltransferase subunit KCP2: 127318700.
* (GlcNAc)2 (Man)9 (Asn)1 => (GlcNAc)2 (Man)8 (Asn)1. H2O + G00011 <=> D-Mannose + G10694 (R06722, EC 3.2.1.209). Catalysed by endoplasmic reticulum Man9GlcNAc2 1,2-alpha-mannosidase: 127296019.
* (GlcNAc)2 (Man)8 (Asn)1 => (GlcNAc)2 (Man)5 (Asn)1. G10694 + 3 H2O <=> G00012 + 3 D-Mannose (R12479, EC 3.2.1.113). Catalysed by mannosyl-oligosaccharide alpha-1,2-mannosidase: 127336312.
* (GlcNAc)2 (Man)5 (Asn)1 => (GlcNAc)3 (Man)5 (Asn)1. UDP-N-acetyl-D-glucosamine + G00012 <=> UDP + G00013 (R05983, EC 2.4.1.101). Catalysed by alpha-1,3-mannosyl-glycoprotein beta-1,2-N-acetylglucosaminyltransferase: 127314565.
* (GlcNAc)3 (Man)5 (Asn)1 => (GlcNAc)3 (Man)3 (Asn)1. G00013 + 2 H2O <=> G00014 + 2 alpha-D-Mannose (R05984, EC 3.2.1.114). Catalysed by alpha-mannosidase II: 127317442.
* (GlcNAc)3 (Man)3 (Asn)1 => (GlcNAc)4 (Man)3 (Asn)1. UDP-N-acetyl-D-glucosamine + G00014 <=> UDP + G00015 (R05985, EC 2.4.1.143). Catalysed by alpha-1,6-mannosyl-glycoprotein beta-1,2-N-acetylglucosaminyltransferase: 127309105.
* (GlcNAc)4 (Man)3 (Asn)1 => (GlcNAc)4 (Man)3 (Xyl)1 (Asn)1. UDP-D-xylose + G00015 <=> UDP + G00179 (R06016, EC 2.4.2.38). Catalysed by glycoprotein 2-beta-D-xylosyltransferase: 127316875.
* (GlcNAc)4 (Man)3 (Xyl)1 (Asn)1 => (GlcNAc)4 (LFuc)1 (Man)3 (Xyl)1 (Asn)1. GDP-L-fucose + G00179 <=> GDP + G13056 (R09318, EC 2.4.1.214). Catalysed by glycoprotein 3-alpha-L-fucosyltransferase: 127318548.
* (GlcNAc)3 (LFuc)1 (Man)3 (Asn)1 => (GlcNAc)3 (LFuc)2 (Man)3. GDP-L-fucose + G10770 <=> GDP + G05477 (R11318, EC 2.4.1.214). Catalysed by glycoprotein 3-alpha-L-fucosyltransferase: 127318548.
* UDP-N-acetyl-D-glucosamine + N-Acetyl-D-glucosaminyldiphosphodolichol <=> UDP + N,N'-Chitobiosyldiphosphodolichol (R05970, EC 2.4.1.141). Catalysed by beta-1,4-N-acetylglucosaminyltransferase: 127306849; beta-1,4-N-acetylglucosaminyltransferase: 127306597.
* GDP-D-mannose + N,N'-Chitobiosyldiphosphodolichol <=> GDP + G00003 (R05972, EC 2.4.1.142). Catalysed by beta-1,4-mannosyltransferase: 127296209.
* GDP-D-mannose + G00003 <=> GDP + G00004 (R05973, EC 2.4.1.132). Catalysed by alpha-1,3/alpha-1,6-mannosyltransferase: 127336558.
* G00005 + GDP-D-mannose <=> G10526 + GDP (R06127, EC 2.4.1.131). Catalysed by alpha-1,2-mannosyltransferase: 127298460.
* G10526 + GDP-D-mannose <=> G00006 + GDP (R06128, EC 2.4.1.131). Catalysed by alpha-1,2-mannosyltransferase: 127298460.
* GDP-D-mannose + G00004 <=> GDP + G00005 (R06238, EC 2.4.1.257). Catalysed by alpha-1,3/alpha-1,6-mannosyltransferase: 127336558.
* Dolichyl phosphate D-mannose + G00006 <=> Dolichyl phosphate + G10595 (R06258, EC 2.4.1.258). Catalysed by alpha-1,3-mannosyltransferase: 127341195.
* Dolichyl phosphate D-mannose + G10596 <=> Dolichyl phosphate + G10597 (R06260, EC 2.4.1.260). Catalysed by alpha-1,6-mannosyltransferase: 127335802.
* Dolichyl phosphate D-mannose + G10597 <=> Dolichyl phosphate + G00007 (R06261, EC 2.4.1.261). Catalysed by alpha-1,2-mannosyltransferase: 127341731.

Interactions and regulation (reference wiring, genes placed by orthology):
* 127296019 [MAN1B] is linked to 127336312 [MAN1A_C] (relation type not given).
* 127336312 [MAN1A_C] is linked to 127314565 [MGAT1] (relation type not given).
* 127314565 [MGAT1] is linked to 127317442 [MAN2] (relation type not given).
* 127317442 [MAN2] is linked to 127309105 [MGAT2] (relation type not given).
* 127309105 [MGAT2] is linked to 127316875 [XYLT] (relation type not given).
* 127316875 [XYLT] is linked to 127318548 [glycoprotein 3-alpha-L-fucosyltransferase] (relation type not given).
* 127318548 [glycoprotein 3-alpha-L-fucosyltransferase] is linked to 127296465 [HEXA_B] group (127296465 [HEXA_B], 127313725 [HEXA_B], 127330069 [HEXA_B], 127335241 [HEXA_B], 127343226 [HEXA_B], 127345102 [HEXA_B]) (relation type not given).
* 127299686 [FUT13] is linked to 127296465 [HEXA_B] group (relation type not given).

Other genes on the map:
* 127296465: beta-hexosaminidase 2-like [K12373; EC 3.2.1.52]
* 127313725: beta-hexosaminidase 3-like [K12373; EC 3.2.1.52]
* 127330069: beta-hexosaminidase 2 [K12373; EC 3.2.1.52]
* 127335241: beta-hexosaminidase 3-like [K12373; EC 3.2.1.52]
* 127343226: beta-hexosaminidase 1 [K12373; EC 3.2.1.52]
* 127345102: beta-hexosaminidase 3-like [K12373; EC 3.2.1.52]
* 127299686: alpha-(1,4)-fucosyltransferase [K14412; EC 2.4.1.65]

Modules complete in this genome:
* N-glycosylation by oligosaccharyltransferase (M00072)
